Organism: Caenorhabditis tropicalis. Proteins placed by automatic annotation (unreviewed entries).

Member: alpha-1,3-mannosyl-glycoprotein 2-beta-N-acetylglucosaminyltransferase (EC 2.4.1.101). Genes: A0A1I7SY21, A0A1I7TQG2, A0A1I7TWE5, A0A1I7TZR2, A0A1I7UHV1
  N(4)-(alpha-D-Man-(1->3)-[alpha-D-Man-(1->3)-[alpha-D-Man-(1->6)]-alpha-D-Man-(1->6)]-beta-D-Man-(1->4)-beta-D-GlcNAc-(1->4)-beta-D-GlcNAc)-L-asparaginyl-[protein] (N-glucan mannose isomer 5A1,2) + UDP-N-acetyl-alpha-D-glucosamine = N(4)-{beta-D-GlcNAc-(1->2)-alpha-D-Man-(1->3)-[alpha-D-Man-(1->3)-[alpha-D-Man-(1->6)]-alpha-D-Man-(1->6)]-beta-D-Man-(1->4)-beta-D-GlcNAc-(1->4)-beta-D-GlcNAc}-L-asparaginyl-[protein] + UDP + H(+) [RHEA:11456]
Member: alpha-1,6-mannosyl-glycoprotein 2-beta-N-acetylglucosaminyltransferase (EC 2.4.1.143). Genes: A0A1I7T3Y4
  an N(4)-{beta-D-GlcNAc-(1->2)-alpha-D-Man-(1->3)-[alpha-D-Man-(1->6)]-beta-D-Man-(1->4)-beta-D-GlcNAc-(1->4)-beta-D-GlcNAc}-L-asparaginyl-[protein] + UDP-N-acetyl-alpha-D-glucosamine = N(4)-{beta-D-GlcNAc-(1->2)-alpha-D-Man-(1->3)-[beta-D-GlcNAc-(1->2)-alpha-D-Man-(1->6)]-beta-D-Man-(1->4)-beta-D-GlcNAc-(1->4)-beta-D-GlcNAc}-L-asparaginyl-[protein] + UDP + H(+) [RHEA:12941]
Member: glycoprotein 6-alpha-L-fucosyltransferase (EC 2.4.1.68). Genes: A0A1I7T3K4
  N(4)-{beta-D-GlcNAc-(1->2)-alpha-D-Man-(1->3)-[beta-D-GlcNAc-(1->2)-alpha-D-Man-(1->6)]-beta-D-Man-(1->4)-beta-D-GlcNAc-(1->4)-beta-D-GlcNAc}-L-asparaginyl-[protein] + GDP-beta-L-fucose = an N(4)-{beta-D-GlcNAc-(1->2)-alpha-D-Man-(1->3)-[beta-D-GlcNAc-(1->2)-alpha-D-Man-(1->6)]-beta-D-Man-(1->4)-beta-D-GlcNAc-(1->4)-[alpha-L-Fuc-(1->6)]-beta-D-GlcNAc}-L-asparaginyl-[protein] + GDP + H(+) [RHEA:12985]
Member: alpha-1,6-mannosyl-glycoprotein 6-beta-N-acetylglucosaminyltransferase (EC 2.4.1.155). Genes: A0A1I7TD32
  N(4)-{beta-D-GlcNAc-(1->2)-[beta-D-GlcNAc-(1->4)]-alpha-D-Man-(1->3)-[beta-D-GlcNAc-(1->2)-alpha-D-Man-(1->6)]-beta-D-Man-(1->4)-beta-D-GlcNAc-(1->4)-beta-D-GlcNAc}-L-asparaginyl-[protein] + UDP-N-acetyl-alpha-D-glucosamine = N(4)-{beta-D-GlcNAc-(1->2)-[beta-D-GlcNAc-(1->4)]-alpha-D-Man-(1->3)-[beta-D-GlcNAc-(1->2)-[beta-D-GlcNAc-(1->6)]-alpha-D-Man-(1->6)]-beta-D-Man-(1->4)-beta-D-GlcNAc-(1->4)-beta-D-GlcNAc}-L-asparaginyl-[protein] + UDP + H(+) [RHEA:16921]
Member: dolichyl-phosphate-mannose--protein mannosyltransferase (EC 2.4.1.109). Genes: A0A1I7T622, A0A1I7T623, A0A1I7TIX8
  a di-trans,poly-cis-dolichyl beta-D-mannosyl phosphate + L-seryl-[protein] = 3-O-(alpha-D-mannosyl)-L-seryl-[protein] + a di-trans,poly-cis-dolichyl phosphate + H(+) [RHEA:17377]
  a di-trans,poly-cis-dolichyl beta-D-mannosyl phosphate + L-threonyl-[protein] = 3-O-(alpha-D-mannosyl)-L-threonyl-[protein] + a di-trans,poly-cis-dolichyl phosphate + H(+) [RHEA:53396]
Member: dolichyl-phosphate beta-D-mannosyltransferase (EC 2.4.1.83). Genes: A0A1I7TQ77
  a di-trans,poly-cis-dolichyl phosphate + GDP-alpha-D-mannose = a di-trans,poly-cis-dolichyl beta-D-mannosyl phosphate + GDP [RHEA:21184]
Member: dolichyl-diphosphooligosaccharide--protein glycotransferase (EC 2.4.99.18). Genes: A0A1I7UMJ2
  a di-trans,poly-cis-dolichyl diphosphooligosaccharide + L-asparaginyl-[protein] = N(4)-(oligosaccharide-(1->4)-N-acetyl-beta-D-glucosaminyl-(1->4)-N-acetyl-beta-D-glucosaminyl)-L-asparaginyl-[protein] + a di-trans,poly-cis-dolichyl diphosphate + H(+) [RHEA:22980]
Member: galactosylgalactosylxylosylprotein 3-beta-glucuronosyltransferase (EC 2.4.1.135). Genes: A0A1I7TU61, A0A1I7TU62, A0A1I7U7S1, A0A1I7U7S2, A0A1I7UFK0
  3-O-(beta-D-galactosyl-(1->3)-beta-D-galactosyl-(1->4)-beta-D-xylosyl)-L-seryl-[protein] + UDP-alpha-D-glucuronate = 3-O-(beta-D-GlcA-(1->3)-beta-D-Gal-(1->3)-beta-D-Gal-(1->4)-beta-D-Xyl)-L-seryl-[protein] + UDP + H(+) [RHEA:24168]
Member: GDP-Man:Man1GlcNAc2-PP-dolichol alpha-1,3-mannosyltransferase (EC 2.4.1.132); GDP-Man:Man2GlcNAc2-PP-dolichol alpha-1,6-mannosyltransferase (EC 2.4.1.257). Genes: A0A1I7TJU3
  a beta-D-Man-(1->4)-beta-D-GlcNAc-(1->4)-alpha-D-GlcNAc-diphospho-di-trans,poly-cis-dolichol + GDP-alpha-D-mannose = an alpha-D-Man-(1->3)-beta-D-Man-(1->4)-beta-D-GlcNAc-(1->4)-alpha-D-GlcNAc-diphospho-di-trans,poly-cis-dolichol + GDP + H(+) [RHEA:29515]
  an alpha-D-Man-(1->3)-beta-D-Man-(1->4)-beta-D-GlcNAc-(1->4)-alpha-D-GlcNAc-diphospho-di-trans,poly-cis-dolichol + GDP-alpha-D-mannose = an alpha-D-Man-(1->3)-[alpha-D-Man-(1->6)]-beta-D-Man-(1->4)-beta-D-GlcNAc-(1->4)-alpha-D-GlcNAc-diphospho-di-trans,poly-cis-dolichol + GDP + H(+) [RHEA:29519]
Member: GDP-Man:Man2GlcNAc2-PP-dolichol alpha-1,6-mannosyltransferase (EC 2.4.1.257); GDP-Man:Man1GlcNAc2-PP-dolichol alpha-1,3-mannosyltransferase (EC 2.4.1.132). Genes: A0A1I7TSZ1
  an alpha-D-Man-(1->3)-beta-D-Man-(1->4)-beta-D-GlcNAc-(1->4)-alpha-D-GlcNAc-diphospho-di-trans,poly-cis-dolichol + GDP-alpha-D-mannose = an alpha-D-Man-(1->3)-[alpha-D-Man-(1->6)]-beta-D-Man-(1->4)-beta-D-GlcNAc-(1->4)-alpha-D-GlcNAc-diphospho-di-trans,poly-cis-dolichol + GDP + H(+) [RHEA:29519]
  a beta-D-Man-(1->4)-beta-D-GlcNAc-(1->4)-alpha-D-GlcNAc-diphospho-di-trans,poly-cis-dolichol + GDP-alpha-D-mannose = an alpha-D-Man-(1->3)-beta-D-Man-(1->4)-beta-D-GlcNAc-(1->4)-alpha-D-GlcNAc-diphospho-di-trans,poly-cis-dolichol + GDP + H(+) [RHEA:29515]
Member: GDP-Man:Man3GlcNAc2-PP-dolichol alpha-1,2-mannosyltransferase (EC 2.4.1.131). Genes: A0A1I7UD26
  an alpha-D-Man-(1->3)-[alpha-D-Man-(1->6)]-beta-D-Man-(1->4)-beta-D-GlcNAc-(1->4)-alpha-D-GlcNAc-diphospho-di-trans,poly-cis-dolichol + 2 GDP-alpha-D-mannose = an alpha-D-Man-(1->2)-alpha-D-Man-(1->2)-alpha-D-Man-(1->3)-[alpha-D-Man-(1->6)]-beta-D-Man-(1->4)-beta-D-GlcNAc-(1->4)-alpha-D-GlcNAc-diphospho-di-trans,poly-cis-dolichol + 2 GDP + 2 H(+) [RHEA:29523]
Member: dolichyl-P-Man:Man7GlcNAc2-PP-dolichol alpha-1,6-mannosyltransferase (EC 2.4.1.260). Genes: A0A1I7THL0
  an alpha-D-Man-(1->2)-alpha-D-Man-(1->2)-alpha-D-Man-(1->3)-[alpha-D-Man-(1->2)-alpha-D-Man-(1->3)-alpha-D-Man-(1->6)]-beta-D-Man-(1->4)-beta-D-GlcNAc-(1->4)-alpha-D-GlcNAc-diphospho-di-trans,poly-cis-dolichol + a di-trans,poly-cis-dolichyl beta-D-mannosyl phosphate = an alpha-D-Man-(1->2)-alpha-D-Man-(1->2)-alpha-D-Man-(1->3)-[alpha-D-Man-(1->2)-alpha-D-Man-(1->3)-[alpha-D-Man-(1->6)]-alpha-D-Man-(1->6)]-beta-D-Man-(1->4)-beta-D-GlcNAc-(1->4)-alpha-D-GlcNAc-diphospho-di-trans,poly-cis-dolichol + a di-trans,poly-cis-dolichyl phosphate + H(+) [RHEA:29535]
Member: polypeptide N-acetylgalactosaminyltransferase (EC 2.4.1.41). Genes: A0A1I7UA14
  L-threonyl-[protein] + UDP-N-acetyl-alpha-D-galactosamine = a 3-O-[N-acetyl-alpha-D-galactosaminyl]-L-threonyl-[protein] + UDP + H(+) [RHEA:52424]
  L-seryl-[protein] + UDP-N-acetyl-alpha-D-galactosamine = a 3-O-[N-acetyl-alpha-D-galactosaminyl]-L-seryl-[protein] + UDP + H(+) [RHEA:23956]
Member: ditrans,polycis-polyprenyl diphosphate synthase [(2E,6E)-farnesyl diphosphate specific] (EC 2.5.1.87). Genes: A0A1I7UAZ6
  n isopentenyl diphosphate + (2E,6E)-farnesyl diphosphate = a di-trans,poly-cis-polyprenyl diphosphate + n diphosphate [RHEA:53008]
Member. Genes: A0A1I7TWE2
  N(4)-(alpha-D-Man-(1->2)-alpha-D-Man-(1->2)-alpha-D-Man-(1->3)-[alpha-D-Man-(1->2)-alpha-D-Man-(1->3)-[alpha-D-Man-(1->2)-alpha-D-Man-(1->6)]-alpha-D-Man-(1->6)]-beta-D-Man-(1->4)-beta-D-GlcNAc-(1->4)-beta-D-GlcNAc)-L-asparaginyl-[protein] (N-glucan mannose isomer 9A1,2,3B1,2,3) + UDP-alpha-D-glucose = N(4)-(alpha-D-Glc-(1->3)-alpha-D-Man-(1->2)-alpha-D-Man-(1->2)-alpha-D-Man-(1->3)-[alpha-D-Man-(1->2)-alpha-D-Man-(1->3)-[alpha-D-Man-(1->2)-alpha-D-Man-(1->6)]-alpha-D-Man-(1->6)]-beta-D-Man-(1->4)-beta-D-GlcNAc-(1->4)-beta-D-GlcNAc)-L-asparaginyl-[protein] + UDP + H(+) [RHEA:61304]
Member: peptide-O-fucosyltransferase (EC 2.4.1.221). Genes: A0A1I7UAI5
  L-seryl-[protein] + GDP-beta-L-fucose = 3-O-(alpha-L-fucosyl)-L-seryl-[protein] + GDP + H(+) [RHEA:63644]
  L-threonyl-[protein] + GDP-beta-L-fucose = 3-O-(alpha-L-fucosyl)-L-threonyl-[protein] + GDP + H(+) [RHEA:70491]
Member: polyprenal reductase (EC 1.3.1.94). Genes: A0A1I7T4J0, A0A1I7T5X6
  a di-trans,poly-cis-dolichal + NADP(+) = a di-trans,poly-cis-polyprenal + NADPH + H(+) [RHEA:80727]
Other members. Genes: A0A1I7SYW9, A0A1I7SYX0, A0A1I7SZ54, A0A1I7T0V3, A0A1I7T178, A0A1I7T395, A0A1I7T396, A0A1I7T7H2, A0A1I7T7J7, A0A1I7T9C8, A0A1I7TAJ5, A0A1I7TD10, A0A1I7TGG7, A0A1I7TIP4, A0A1I7TMF9, A0A1I7TNT3, A0A1I7TNT4, A0A1I7TSL0, A0A1I7TWU7, A0A1I7TX76, A0A1I7U3I5, A0A1I7U3L5, A0A1I7U414, A0A1I7U4S4, A0A1I7UDM4, A0A1I7UDM5, A0A1I7UFZ9, A0A1I7UG00, A0A1I7UG62, A0A1I7UHP6, A0A1I7UHP7, A0A1I7UZG6, A0A1I7UZG7, A0A1I7V359, A0A1I7V360

Pathway: protein glycosylation (protein modification) in Caenorhabditis tropicalis.
